D-glycero-D-manno-heptose 7-phosphate biosynthesis in Pontibacter mangrovi

Class: Carbohydrate biosynthesis. Proteins placed by automatic annotation (unreviewed entries).

Sub-pathway: D-glycero-alpha-D-manno-heptose 7-phosphate and D-glycero-beta-D-manno-heptose 7-phosphate from sedoheptulose 7-phosphate
Step 1 of 1: D-sedoheptulose-7-phosphate isomerase (EC 5.3.1.28). Genes: lpcA (FJM65_03605, A0A501W9T6)
  2 D-sedoheptulose 7-phosphate = D-glycero-alpha-D-manno-heptose 7-phosphate + D-glycero-beta-D-manno-heptose 7-phosphate [RHEA:27489]
